Pentose phosphate pathway in unclassified Bacteroides (metagenomic species pangenome msp_0122)
Subsystem of Gut microbiome atlas model msp_0122, a genome-scale metabolic model of unclassified Bacteroides (metagenomic species pangenome msp_0122). It holds 17 reactions.
The model file names no subsystems; reactions are grouped by the subsystem or pathway that their identifiers have in BiGG, VMH, KEGG or MetaCyc, so a group may be only a fragment of its pathway.

1. ATP:D-ribose 5-phosphotransferase, EC 2.7.1.15
   ATP + D-Ribose -> ADP + ribose-5-phosphate  (cytosol)

2. ATP:D-ribose-5-phosphate pyrophosphotransferase, EC 2.7.6.1
   ATP + ribose-5-phosphate -> AMP + PRPP  (cytosol)

3. D-Ribose-5-phosphate ketol-isomerase, EC 5.3.1.6
   ribose-5-phosphate <-> D-Ribulose5-phosphate  (cytosol)

4. 6-Phospho-D-gluconate:NADP+ 2-oxidoreductase (decarboxylating), EC 1.1.1.44
   NADP + 6-Phospho-D-gluconate <-> NADPH + CO2 + D-Ribulose5-phosphate  (cytosol)

5. D-Ribulose-5-phosphate 3-epimerase, EC 5.1.3.1
   D-Ribulose5-phosphate <-> D-Xylulose5-phosphate  (cytosol)

6. D-Ribose 1,5-phosphomutase, EC 5.4.2.2, 5.4.2.7
   Ribose 1-phosphate <-> ribose-5-phosphate  (cytosol)

7. 2-Deoxy-D-ribose-5-phosphate acetaldehyde-lyase, EC 4.1.2.4
   deoxyribose-5-phosphate <-> Acetaldehyde + Glyceraldehyde3-phosphate  (cytosol)

8. Sedoheptulose-7-phosphate:D-glyceraldehyde-3-phosphate, EC 2.2.1.1
   Glyceraldehyde3-phosphate + Sedoheptulose7-phosphate -> ribose-5-phosphate + D-Xylulose5-phosphate  (cytosol)

9. Sedoheptulose-7-phosphate:D-glyceraldehyde-3-phosphate, EC 2.2.1.2
   Glyceraldehyde3-phosphate + Sedoheptulose7-phosphate <-> D-fructose-6-phosphate + D-Erythrose4-phosphate  (cytosol)

10. 2-dehydro-3-deoxy-D-gluconate-6-phosphate, EC 4.1.2.14
   2-Keto-3-deoxy-6-phosphogluconate <-> Pyruvate + Glyceraldehyde3-phosphate  (cytosol)

11. beta-D-Glucose:NAD+ 1-oxoreductase, EC 1.1.1.47
   NAD + beta-D-Glucose <-> NADH + H+ + Gluconolactone  (cytosol)

12. beta-D-Glucose:NADP+ 1-oxoreductase, EC 1.1.1.47
   NADP + beta-D-Glucose <-> NADPH + H+ + Gluconolactone  (cytosol)

13. ATP:2-dehydro-3-deoxy-D-gluconate 6-phosphotransferase, EC 2.7.1.45
   ATP + 2-keto-3-deoxygluconate -> ADP + 2-Keto-3-deoxy-6-phosphogluconate  (cytosol)

14. beta-D-Glucose-6-phosphate:NADP+ 1-oxoreductase, EC 1.1.1.49
   NADP + beta-D-Glucose 6-phosphate <-> NADPH + H+ + 6-phospho-D-glucono-1-5-lactone  (cytosol)

15. 6-Phospho-D-glucono-1,5-lactone lactonohydrolase, EC 3.1.1.31
   H2O + 6-phospho-D-glucono-1-5-lactone -> H+ + 6-Phospho-D-gluconate  (cytosol)

16. Deoxyribokinase, EC 2.7.1.15
   ADP + deoxyribose-5-phosphate <-> ATP + Thyminose  (cytosol)

17. glycerate kinase, EC 2.7.1.31
   ATP + Glycerate -> ADP + 2-Phospho-D-glycerate  (cytosol)